Organism: Hoylesella saccharolytica F0055. Proteins placed by automatic annotation (unreviewed entries).

Sub-pathway: 3-deoxy-D-manno-octulosonate from D-ribulose 5-phosphate
Step 2 of 3: 3-deoxy-8-phosphooctulonate synthase (EC 2.5.1.55). Genes: HMPREF9151_00486 (L1NIH3)
  D-arabinose 5-phosphate + phosphoenolpyruvate + H2O = 3-deoxy-alpha-D-manno-2-octulosonate-8-phosphate + phosphate [RHEA:14053]

Pathway: 3-deoxy-D-manno-octulosonate biosynthesis (carbohydrate biosynthesis) in Hoylesella saccharolytica F0055.
